L-leucine biosynthesis in Corynebacterium auriscanis

Class: Amino-acid biosynthesis. Proteins placed by automatic annotation (unreviewed entries).

Sub-pathway: L-leucine from 3-methyl-2-oxobutanoate
Step 2 of 4: 3-isopropylmalate dehydratase (EC 4.2.1.33). Genes: leuC (MA47_08225, A0A0A2DGQ0)
  (2R,3S)-3-isopropylmalate = (2S)-2-isopropylmalate [RHEA:32287]
Step 3 of 4: 3-isopropylmalate dehydrogenase (EC 1.1.1.85). Genes: leuB (MA47_08755, A0A0A2DN49)
  (2R,3S)-3-isopropylmalate + NAD(+) = 4-methyl-2-oxopentanoate + CO2 + NADH [RHEA:32271]
